A KEGG organism pathway
Organism: Brugia malayi (filaria) (Eukaryotes > Animals > other Ecdysozoa > Nematodes)
Genes are placed on KEGG's reference pathway by orthology. The organism may not use every step.
Only part of this genome's gene assignments is listed here.

## Interactions and regulation (reference wiring, genes placed by orthology)
Bma-let-2/Bma-emb-9 activates Bma-pat-3.
Bma-lam-1/Bma-lam-3/Bma-epi-1 activates Bma-pat-3.
Bma-let-2/Bma-emb-9 activates Bma-pat-3.
Bma-lam-1/Bma-lam-3/Bma-epi-1 activates Bma-pat-3.
Bma-lam-1/Bma-lam-3/Bma-epi-1 activates Bma-pat-3.
Bma-let-2/Bma-emb-9 activates Bma-pat-3.
Bma-let-2/Bma-emb-9 activates Bma-pat-3.
Bma-lam-1/Bma-lam-3/Bma-epi-1 activates Bma-pat-3.
Bma-let-2/Bma-emb-9 activates Bma-pat-3.
Bma-let-2/Bma-emb-9 activates Bma-pat-3.
Bma-lam-1/Bma-lam-3/Bma-epi-1 activates Bma-pat-3.
Bma-lam-1/Bma-lam-3/Bma-epi-1 activates Bma-pat-3.

## Genes
Bma-lam-1 (BM_BM6163): laminin, beta 1 [K05636]
Bma-lam-3 (BM_BM5908): laminin, alpha 1/2 [K05637]
Bma-pat-3 (BM_BM7611): integrin beta 1 [K05719]
Bma-let-2 (BM_BM3144): collagen type IV alpha [K06237]
Bma-emb-9 (BM_BM6324): collagen type IV alpha [K06237]
Bma-epi-1 (BM_BM4903): laminin, alpha 3/5 [K06240]

This pathway is ECM-receptor interaction - Brugia malayi (filaria).
KEGG pathway bmy04512
Class: Environmental Information Processing > Signaling molecules and interaction

The extracellular matrix (ECM) consists of a complex mixture of structural and functional macromolecules and serves an important role in tissue and organ morphogenesis and in the maintenance of cell and tissue structure and function. Specific interactions between cells and the ECM are mediated by transmembrane molecules, mainly integrins and perhaps also proteoglycans, CD36, or other cell-surface-associated components. These interactions lead to a direct or indirect control of cellular activities such as adhesion, migration, differentiation, proliferation, and apoptosis. In addition, integrins function as mechanoreceptors and provide a force-transmitting physical link between the ECM and the cytoskeleton. Integrins are a family of glycosylated, heterodimeric transmembrane adhesion receptors that consist of noncovalently bound alpha- and beta-subunits.
